Cellulose degradation in Massariosphaeria phaeospora

Class: Glycan metabolism. Proteins placed by automatic annotation (unreviewed entries).

Other members. Genes: BDV95DRAFT_503257 (A0A7C8I0D9), BDV95DRAFT_98508 (A0A7C8I7P2)
